Peptidoglycan biosynthesis - Candidatus Hoaglandella endobia
KEGG pathway hed00550
Organism: Candidatus Hoaglandella endobia (Prokaryotes > Bacteria > Enterobacteria > Hoaglandella)
Projected from a reference pathway through KEGG orthologs, so not all of it need apply to this organism.
Class: Metabolism > Glycan biosynthesis and metabolism

## Reactions
  UDP-N-acetyl-alpha-D-glucosamine => UDP-N-acetyl-3-(1-carboxyvinyl)-D-glucosamine. Phosphoenolpyruvate + UDP-N-acetyl-alpha-D-glucosamine <=> UDP-N-acetyl-3-(1-carboxyvinyl)-D-glucosamine + Orthophosphate (R00660, EC 2.5.1.7). Catalysed by UDP-N-acetylglucosamine 1-carboxyvinyltransferase: murA (TPER_HE00078).
  UDP-N-acetyl-3-(1-carboxyvinyl)-D-glucosamine => UDP-N-acetylmuramate. UDP-N-acetylmuramate + NAD+ <=> UDP-N-acetyl-3-(1-carboxyvinyl)-D-glucosamine + NADH + H+ (R03191, EC 1.3.1.98). Catalysed by UDP-N-acetylmuramate dehydrogenase: murB (TPER_HE00331).
  UDP-N-acetylmuramate => UDP-N-acetylmuramoyl-L-alanine. ATP + UDP-N-acetylmuramate + L-Alanine <=> ADP + Orthophosphate + UDP-N-acetylmuramoyl-L-alanine (R03193, EC 6.3.2.8). Catalysed by UDP-N-acetylmuramate--alanine ligase: murC (TPER_HE00371).
  UDP-N-acetylmuramoyl-L-alanine => UDP-N-acetylmuramoyl-L-alanyl-D-glutamate. ATP + UDP-N-acetylmuramoyl-L-alanine + D-Glutamate <=> ADP + Orthophosphate + UDP-N-acetylmuramoyl-L-alanyl-D-glutamate (R02783, EC 6.3.2.9). Catalysed by UDP-N-acetylmuramoylalanine--D-glutamate ligase: murD (TPER_HE00375).
  UDP-N-acetylmuramoyl-L-alanyl-gamma-D-glutamyl-L-lysine + D-Alanyl-D-alanine => UDPMurNAc(oyl-L-Ala-D-gamma-Glu-L-Lys-D-Ala-D-Ala). ATP + UDP-N-acetylmuramoyl-L-alanyl-gamma-D-glutamyl-L-lysine + D-Alanyl-D-alanine <=> ADP + Orthophosphate + UDPMurNAc(oyl-L-Ala-D-gamma-Glu-L-Lys-D-Ala-D-Ala) (R04573, EC 6.3.2.10). Catalysed by UDP-N-acetylmuramoyl-tripeptide--D-alanyl-D-alanine ligase: murF (TPER_HE00377).
  UDPMurNAc(oyl-L-Ala-D-gamma-Glu-L-Lys-D-Ala-D-Ala) + di-trans,poly-cis-Undecaprenyl phosphate => MurAc(oyl-L-Ala-D-gamma-Glu-L-Lys-D-Ala-D-Ala)-diphospho-undecaprenol. UDPMurNAc(oyl-L-Ala-D-gamma-Glu-L-Lys-D-Ala-D-Ala) + di-trans,poly-cis-Undecaprenyl phosphate <=> UMP + MurAc(oyl-L-Ala-D-gamma-Glu-L-Lys-D-Ala-D-Ala)-diphospho-undecaprenol (R05629, EC 2.7.8.13). Catalysed by phospho-N-acetylmuramoyl-pentapeptide-transferase: mraY (TPER_HE00376).
  MurAc(oyl-L-Ala-D-gamma-Glu-L-Lys-D-Ala-D-Ala)-diphospho-undecaprenol => Undecaprenyl-diphospho-N-acetylmuramoyl-(N-acetylglucosamine)-L-alanyl-gamma-D-glutamyl-L-lysyl-D-alanyl-D-alanine. MurAc(oyl-L-Ala-D-gamma-Glu-L-Lys-D-Ala-D-Ala)-diphospho-undecaprenol + UDP-N-acetyl-alpha-D-glucosamine <=> Undecaprenyl-diphospho-N-acetylmuramoyl-(N-acetylglucosamine)-L-alanyl-gamma-D-glutamyl-L-lysyl-D-alanyl-D-alanine + UDP (R05662, EC 2.4.1.227). Catalysed by UDP-N-acetylglucosamine--N-acetylmuramyl-(pentapeptide) pyrophosphoryl-undecaprenol N-acetylglucosamine transferase: murG (TPER_HE00372).
  UDP-N-acetylmuramoyl-L-alanyl-D-glutamate => UDP-N-acetylmuramoyl-L-alanyl-gamma-D-glutamyl-meso-2,6-diaminopimelate. ATP + UDP-N-acetylmuramoyl-L-alanyl-D-glutamate + meso-2,6-Diaminoheptanedioate <=> ADP + Orthophosphate + UDP-N-acetylmuramoyl-L-alanyl-gamma-D-glutamyl-meso-2,6-diaminopimelate (R02788, EC 6.3.2.13). Catalysed by UDP-N-acetylmuramoyl-L-alanyl-D-glutamate--2,6-diaminopimelate ligase: murE (TPER_HE00378).
  UDP-N-acetylmuramoyl-L-alanyl-gamma-D-glutamyl-meso-2,6-diaminopimelate + D-Alanyl-D-alanine => UDP-N-acetylmuramoyl-L-alanyl-D-glutamyl-6-carboxy-L-lysyl-D-alanyl-D-alanine. ATP + UDP-N-acetylmuramoyl-L-alanyl-gamma-D-glutamyl-meso-2,6-diaminopimelate + D-Alanyl-D-alanine <=> ADP + Orthophosphate + UDP-N-acetylmuramoyl-L-alanyl-D-glutamyl-6-carboxy-L-lysyl-D-alanyl-D-alanine (R04617, EC 6.3.2.10). Catalysed by UDP-N-acetylmuramoyl-tripeptide--D-alanyl-D-alanine ligase: murF.
  UDP-N-acetylmuramoyl-L-alanyl-D-glutamyl-6-carboxy-L-lysyl-D-alanyl-D-alanine + di-trans,poly-cis-Undecaprenyl phosphate => Undecaprenyl-diphospho-N-acetylmuramoyl-L-alanyl-D-glutamyl-meso-2,6-diaminopimeloyl-D-alanyl-D-alanine. UDP-N-acetylmuramoyl-L-alanyl-D-glutamyl-6-carboxy-L-lysyl-D-alanyl-D-alanine + di-trans,poly-cis-Undecaprenyl phosphate <=> UMP + Undecaprenyl-diphospho-N-acetylmuramoyl-L-alanyl-D-glutamyl-meso-2,6-diaminopimeloyl-D-alanyl-D-alanine (R05630, EC 2.7.8.13). Catalysed by phospho-N-acetylmuramoyl-pentapeptide-transferase: mraY.
  Undecaprenyl-diphospho-N-acetylmuramoyl-L-alanyl-D-glutamyl-meso-2,6-diaminopimeloyl-D-alanyl-D-alanine => Undecaprenyl-diphospho-N-acetylmuramoyl-(N-acetylglucosamine)-L-alanyl-D-glutamyl-meso-2,6-diaminopimeloyl-D-alanyl-D-alanine. Undecaprenyl-diphospho-N-acetylmuramoyl-L-alanyl-D-glutamyl-meso-2,6-diaminopimeloyl-D-alanyl-D-alanine + UDP-N-acetyl-alpha-D-glucosamine <=> Undecaprenyl-diphospho-N-acetylmuramoyl-(N-acetylglucosamine)-L-alanyl-D-glutamyl-meso-2,6-diaminopimeloyl-D-alanyl-D-alanine + UDP (R05032, EC 2.4.1.227). Catalysed by UDP-N-acetylglucosamine--N-acetylmuramyl-(pentapeptide) pyrophosphoryl-undecaprenol N-acetylglucosamine transferase: murG.
  UDP-N-acetyl-3-(1-carboxyvinyl)-D-glucosamine => UDP-N-acetylmuramate. UDP-N-acetylmuramate + NADP+ <=> UDP-N-acetyl-3-(1-carboxyvinyl)-D-glucosamine + NADPH + H+ (R03192, EC 1.3.1.98). Catalysed by UDP-N-acetylmuramate dehydrogenase: murB.
  trans,trans-Farnesyl diphosphate => di-trans,poly-cis-Undecaprenyl diphosphate. trans,trans-Farnesyl diphosphate + 8 Isopentenyl diphosphate <=> di-trans,poly-cis-Undecaprenyl diphosphate + 8 Diphosphate (R06447, EC 2.5.1.31). Catalysed by undecaprenyl diphosphate synthase: ispU (TPER_HE00346).

## Other genes on the map
  mrcA (TPER_HE00300): Penicillin-binding protein 1A [K05366; EC 2.4.99.28, 3.4.16.4]
  spoVD (TPER_HE00395): Stage V sporulation protein D [K05515; EC 3.4.16.4]
  ftsI (TPER_HE00379): Peptidoglycan synthase FtsI precursor [K03587; EC 3.4.16.4]
